Glycogen biosynthesis in Hydrogenophaga pseudoflava

Class: Glycan biosynthesis. Proteins placed by automatic annotation (unreviewed entries).

Member: glucose-1-phosphate adenylyltransferase (EC 2.7.7.27). Genes: glgC (HPF_20815, A0A4P6X6K9)
  alpha-D-glucose 1-phosphate + ATP + H(+) = ADP-alpha-D-glucose + diphosphate [RHEA:12120]
Member: starch synthase (EC 2.4.1.21). Genes: glgA (HPF_20820, A0A4P6X4H9)
  [(1->4)-alpha-D-glucosyl](n) + ADP-alpha-D-glucose = [(1->4)-alpha-D-glucosyl](n+1) + ADP + H(+) [RHEA:18189]
Other members. Genes: glgB (HPF_20800, A0A4P6X5G6)
